Organism: Chlamydomonas reinhardtii
Source: MapMan bin assignment (MapMan 3, JGI v5.5)

L15 (1):
CHLRE_11g476800v5

Subgroup 2 (1):
- CHLRE_06g278090v5 (uncharacterized protein)

L17 (1):
- CHLRE_03g181350v5 (uncharacterized protein)

L20 (1):
- CHLRE_01g052350v5 (uncharacterized protein)

L4 (1):
CHLRE_12g520400v5

MapMan bin: protein > synthesis > ribosomal protein > prokaryotic > unknown organellar > 50S subunit
Identifier: 29.2.1.1.3.2
Parent bin: protein > synthesis > ribosomal protein > prokaryotic > unknown organellar
Child terms with annotated genes: protein > synthesis > ribosomal protein > prokaryotic > unknown organellar > 50S subunit > L15 (1); protein > synthesis > ribosomal protein > prokaryotic > unknown organellar > 50S subunit > L1;protein (1); protein > synthesis > ribosomal protein > prokaryotic > unknown organellar > 50S subunit > L17 (1); protein > synthesis > ribosomal protein > prokaryotic > unknown organellar > 50S subunit > L20 (1); protein > synthesis > ribosomal protein > prokaryotic > unknown organellar > 50S subunit > L4 (1)
